A KEGG organism pathway
Organism: Rhizobium ruizarguesonis (Prokaryotes > Bacteria > Alphaproteobacteria > Rhizobium)
Derived from the reference map by orthology, which does not show that the pathway is active here.

[Reactions]
- 1D-myo-Inositol 3-phosphate => myo-Inositol. 1D-myo-Inositol 3-phosphate + H2O <=> myo-Inositol + Orthophosphate (R01187, EC 3.1.3.25). Catalysed by myo-inositol-1(or 4)-monophosphatase: J3P73_05150, J3P73_20785, J3P73_32705, J3P73_32870.
- Inositol 1-phosphate => myo-Inositol. Inositol 1-phosphate + H2O <=> myo-Inositol + Orthophosphate (R01185, EC 3.1.3.25). Catalysed by myo-inositol-1(or 4)-monophosphatase: J3P73_05150, J3P73_20785, J3P73_32705, J3P73_32870.
- myo-Inositol <=> 2,4,6/3,5-Pentahydroxycyclohexanone. myo-Inositol + NAD+ <=> 2,4,6/3,5-Pentahydroxycyclohexanone + NADH + H+ (R01183, EC 1.1.1.18). Catalysed by myo-inositol 2-dehydrogenase / D-chiro-inositol 1-dehydrogenase: iolG (J3P73_18640), iolG (J3P73_33095).
- 2,4,6/3,5-Pentahydroxycyclohexanone <=> 3D-3,5/4-Trihydroxycyclohexane-1,2-dione. 2,4,6/3,5-Pentahydroxycyclohexanone <=> 3D-3,5/4-Trihydroxycyclohexane-1,2-dione + H2O (R02782, EC 4.2.1.44). Catalysed by inosose dehydratase: J3P73_07990, iolE (J3P73_08405), iolE (J3P73_25200).
- 3D-3,5/4-Trihydroxycyclohexane-1,2-dione => 5-Deoxy-D-glucuronate. 3D-3,5/4-Trihydroxycyclohexane-1,2-dione + H2O <=> 5-Deoxy-D-glucuronate (R08603, EC 3.7.1.22). Catalysed by 3D-(3,5/4)-trihydroxycyclohexane-1,2-dione acylhydrolase (decyclizing): iolD (J3P73_08410), iolD (J3P73_33925).
- 5-Deoxy-D-glucuronate <=> 2-Deoxy-5-keto-D-gluconic acid (R08503, EC 5.3.1.30). Catalysed by 5-deoxy-glucuronate isomerase: iolB (J3P73_08400), J3P73_32025.
- 2-Deoxy-5-keto-D-gluconic acid => 2-Deoxy-5-keto-D-gluconic acid 6-phosphate. 2-Deoxy-5-keto-D-gluconic acid + ATP <=> 2-Deoxy-5-keto-D-gluconic acid 6-phosphate + ADP (R05661, EC 2.7.1.92). Catalysed by 5-dehydro-2-deoxygluconokinase: iolC (J3P73_08415), iolC (J3P73_33930).
- 3-Oxopropanoate => Acetyl-CoA. 3-Oxopropanoate + CoA + NAD+ <=> Acetyl-CoA + CO2 + NADH + H+ (R00705, EC 1.2.1.18, 1.2.1.27). Catalysed by malonate-semialdehyde dehydrogenase (acetylating) / methylmalonate-semialdehyde dehydrogenase: J3P73_04670.
- 3-Oxopropanoate => Acetyl-CoA. 3-Oxopropanoate + CoA + NADP+ <=> Acetyl-CoA + CO2 + NADPH + H+ (R00706, EC 1.2.1.18). Catalysed by malonate-semialdehyde dehydrogenase (acetylating) / methylmalonate-semialdehyde dehydrogenase: J3P73_04670.
- Glycerone phosphate => D-Glyceraldehyde 3-phosphate. D-Glyceraldehyde 3-phosphate <=> Glycerone phosphate (R01015, EC 5.3.1.1). Catalysed by triosephosphate isomerase (TIM): J3P73_12760.
- myo-Inositol 4-phosphate => myo-Inositol. myo-Inositol 4-phosphate + H2O <=> myo-Inositol + Orthophosphate (R01186, EC 3.1.3.25). Catalysed by myo-inositol-1(or 4)-monophosphatase: J3P73_05150, J3P73_20785, J3P73_32705, J3P73_32870.
- 1D-chiro-Inositol <=> 1-Keto-D-chiro-inositol. 1D-chiro-Inositol + NAD+ <=> 1-Keto-D-chiro-inositol + NADH + H+ (R09951, EC 1.1.1.369). Catalysed by myo-inositol 2-dehydrogenase / D-chiro-inositol 1-dehydrogenase: iolG.
- 1-Keto-D-chiro-inositol <=> 2,4,6/3,5-Pentahydroxycyclohexanone (R09952, EC 5.3.99.11). Catalysed by 2-keto-myo-inositol isomerase: J3P73_31235.

This pathway is Inositol phosphate metabolism - Rhizobium ruizarguesonis.
KEGG pathway rrg00562
Class: Metabolism > Carbohydrate metabolism
